Organism: Novacetimonas cocois. Proteins placed by automatic annotation (unreviewed entries).

Sub-pathway: FMN from riboflavin (ATP route)
Step 1 of 1: riboflavin kinase (EC 2.7.1.26); FAD synthase (EC 2.7.7.2). Genes: NJLHNGOC_03895 (A0A365YYP1)
  riboflavin + ATP = FMN + ADP + H(+) [RHEA:14357]
  FMN + ATP + H(+) = FAD + diphosphate [RHEA:17237]

Pathway: FMN biosynthesis (cofactor biosynthesis) in Novacetimonas cocois.
